A KEGG organism pathway
Organism: Xanthomonas medicagonis (Prokaryotes > Bacteria > other Gammaproteobacteria > Xanthomonas)
Projected from a reference pathway through KEGG orthologs, so not all of it need apply to this organism.
Only part of this genome's gene assignments is listed here.

[Reactions]
  3-Dehydrosphinganine => Sphinganine. Sphinganine + NADP+ <=> 3-Dehydrosphinganine + NADPH + H+ (R02978, EC 1.1.1.102). Catalysed by 3-dehydrosphinganine reductase: AB3X07_05660.
  Sphingosine 1-phosphate => Ethanolamine phosphate. Sphingosine 1-phosphate <=> Ethanolamine phosphate + Hexadecenal (R06516, EC 4.1.2.27). Catalysed by sphinganine-1-phosphate aldolase: AB3X07_13430.
  Sphinganine 1-phosphate => Ethanolamine phosphate. Sphinganine 1-phosphate <=> Ethanolamine phosphate + Hexadecanal (R02464, EC 4.1.2.27). Catalysed by sphinganine-1-phosphate aldolase: AB3X07_13430.
  Glucosylceramide => N-Acylsphingosine. Glucosylceramide + H2O <=> D-Glucose + N-Acylsphingosine (R01498, EC 3.2.1.45). Catalysed by glucosylceramidase: AB3X07_08360.
  Lactosylceramide => Glucosylceramide. Lactosylceramide + H2O <=> Glucosylceramide + D-Galactose (R03355, EC 3.2.1.23). Catalysed by beta-galactosidase: galA (AB3X07_04315).
  Gangliotriaosylceramide-II3 sulfate => Lactosylceramide sulfate. Gangliotriaosylceramide-II3 sulfate + H2O <=> Lactosylceramide sulfate + N-Acetyl-D-galactosamine (R12963, EC 3.2.1.52). Catalysed by hexosaminidase: AB3X07_06945.
  Globoside => alpha-D-Galactosyl-(1->4)-beta-D-galactosyl-(1->4)-beta-D-glucosyl-(1<->1)-ceramide. alpha-D-Galactosyl-(1->4)-beta-D-galactosyl-(1->4)-beta-D-glucosyl-(1<->1)-ceramide + N-Acetyl-D-galactosamine <=> Globoside + H2O (R04184, EC 3.2.1.52). Catalysed by hexosaminidase: AB3X07_06945.
  N-Acetyl-D-galactosaminyl-(N-acetylneuraminyl)-D-galactosyl-D-glucosylceramide => GM3. N-Acetyl-D-galactosaminyl-(N-acetylneuraminyl)-D-galactosyl-D-glucosylceramide + H2O <=> GM3 + N-Acetyl-D-galactosamine (R04586, EC 3.2.1.52). Catalysed by hexosaminidase: AB3X07_06945.
  GA2 => Lactosylceramide. GA2 + H2O <=> Lactosylceramide + N-Acetyl-D-galactosamine (R03492, EC 3.2.1.52). Catalysed by hexosaminidase: AB3X07_06945.
  D-Glucosylsphingosine => Sphingosine. D-Glucosylsphingosine + H2O <=> D-Glucose + Sphingosine (R13178, EC 3.2.1.45). Catalysed by glucosylceramidase: AB3X07_08360.

Name of this pathway: Sphingolipid metabolism - Xanthomonas medicagonis
KEGG pathway xmd00600
Class: Metabolism > Lipid metabolism
